Organism: Pectobacterium fontis. Proteins placed by automatic annotation (unreviewed entries).

Sub-pathway: 2-oxobutanoate from L-threonine
Step 1 of 1: threonine ammonia-lyase (EC 4.3.1.19). Genes: ilvA (OI69_01655, A0A7V8ILT5)
  L-threonine = 2-oxobutanoate + NH4(+) [RHEA:22108]

Sub-pathway: L-isoleucine from 2-oxobutanoate
Step 1 of 4: acetolactate synthase (EC 2.2.1.6). Genes: ilvH (OI69_06620, A0A7V8L5J9), OI69_06615 (A0A7V8L5X3), OI69_06545 (A0A7V8L5X9), OI69_06540 (A0A7V8L5Z1), OI69_01635 (A0A7V8L6R4)
  2 pyruvate + H(+) = (2S)-2-acetolactate + CO2 [RHEA:25249]
Step 2 of 4: ketol-acid reductoisomerase (NADP(+)) (EC 1.1.1.86); ketol-acid reductoisomerase [NAD(P)(+)] (EC 1.1.1.383). Genes: ilvC (OI69_01685, A0A7V8ILN2)
  (2R)-2,3-dihydroxy-3-methylbutanoate + NADP(+) = (2S)-2-acetolactate + NADPH + H(+) [RHEA:22068]
  (2R,3R)-2,3-dihydroxy-3-methylpentanoate + NADP(+) = (S)-2-ethyl-2-hydroxy-3-oxobutanoate + NADPH + H(+) [RHEA:13493]
Step 3 of 4: dihydroxy-acid dehydratase (EC 4.2.1.9). Genes: ilvD (OI69_01650, A0A7V8L6S7)
  (2R)-2,3-dihydroxy-3-methylbutanoate = 3-methyl-2-oxobutanoate + H2O [RHEA:24809]
  (2R,3R)-2,3-dihydroxy-3-methylpentanoate = (S)-3-methyl-2-oxopentanoate + H2O [RHEA:27694]
Step 4 of 4: branched-chain-amino-acid transaminase (EC 2.6.1.42). Genes: ilvE (OI69_01645, A0A7V8L6U1)
  L-leucine + 2-oxoglutarate = 4-methyl-2-oxopentanoate + L-glutamate [RHEA:18321]
  L-valine + 2-oxoglutarate = 3-methyl-2-oxobutanoate + L-glutamate [RHEA:24813]
  L-isoleucine + 2-oxoglutarate = (S)-3-methyl-2-oxopentanoate + L-glutamate [RHEA:24801]

Pathway: L-isoleucine biosynthesis (amino-acid biosynthesis) in Pectobacterium fontis.
